MapMan bin: Cytoskeleton organisation > endoplasmic reticulum-cytoskeleton-plasma membrane interface > contact site protein (VAP27)
Species: Lactuca sativa
Database: MapMan bin assignment (PLAZA 5.0)
Identifier: 20.7.1
Parent bin: Cytoskeleton organisation > endoplasmic reticulum-cytoskeleton-plasma membrane interface

Genes assigned to this bin (12):
- Lsat_1_v5_gn_1_105021
- Lsat_1_v5_gn_2_66381
- Lsat_1_v5_gn_3_129161
- Lsat_1_v5_gn_3_26601
- Lsat_1_v5_gn_4_69081
- Lsat_1_v5_gn_4_69101
- Lsat_1_v5_gn_5_37741
- Lsat_1_v5_gn_6_17840
- Lsat_1_v5_gn_6_91200
- Lsat_1_v5_gn_6_94140
- Lsat_1_v5_gn_7_8961
- Lsat_1_v5_gn_7_9220
